Steroid degradation - Nocardia tengchongensis
KEGG pathway ntc00984
Organism: Nocardia tengchongensis (Prokaryotes > Bacteria > Actinomycetota > Nocardia)
Genes are placed on KEGG's reference pathway by orthology. The organism may not use every step.
Class: Metabolism > Xenobiotics biodegradation and metabolism

[Reactions]
Cholesterol => Cholest-4-en-3-one. Cholesterol + Oxygen <=> Cholest-4-en-3-one + Hydrogen peroxide (R01459, EC 1.1.3.6). Catalysed by cholesterol oxidase: KHQ06_07550, KHQ06_21115, KHQ06_24910, KHQ06_37525, KHQ06_37585.
Cholest-4-en-3-one => Delta4-Dafachronic acid. Cholest-4-en-3-one + 6 Reduced ferredoxin + 6 H+ + 3 Oxygen <=> Delta4-Dafachronic acid + 6 Oxidized ferredoxin + 4 H2O (R11357, EC 1.14.15.29). Catalysed by cholest-4-en-3-one 26-monooxygenase: KHQ06_03465, KHQ06_07690, KHQ06_21070.
Androstenedione => Androsta-1,4-diene-3,17-dione. Androstenedione + Acceptor <=> Androsta-1,4-diene-3,17-dione + Reduced acceptor (R09884, EC 1.3.99.4). Catalysed by 3-oxosteroid 1-dehydrogenase: KHQ06_03710, KHQ06_28340, KHQ06_35340.
Androsta-1,4-diene-3,17-dione => 9alpha-Hydroxyandrosta-1,4-diene-3,17-dione. Androsta-1,4-diene-3,17-dione + 2 Reduced ferredoxin + 2 H+ + Oxygen <=> 9alpha-Hydroxyandrosta-1,4-diene-3,17-dione + 2 Oxidized ferredoxin + H2O (R09860, EC 1.14.15.30). Catalysed by 3-ketosteroid 9alpha-monooxygenase subunit A: KHQ06_03660, KHQ06_09230, KHQ06_26970, KHQ06_27550, KHQ06_35125; 3-ketosteroid 9alpha-monooxygenase subunit B: KHQ06_37475, KHQ06_09790, KHQ06_35115.
3-Hydroxy-9,10-secoandrosta-1,3,5(10)-triene-9,17-dione => 3,4-Dihydroxy-9,10-secoandrosta-1,3,5(10)-triene-9,17-dione. 3-Hydroxy-9,10-secoandrosta-1,3,5(10)-triene-9,17-dione + Reduced FMN + Oxygen <=> 3,4-Dihydroxy-9,10-secoandrosta-1,3,5(10)-triene-9,17-dione + FMN + H2O (R09819, EC 1.14.14.12). Catalysed by 3-hydroxy-9,10-secoandrosta-1,3,5(10)-triene-9,17-dione monooxygenase: KHQ06_03665, KHQ06_26475, KHQ06_26965, KHQ06_35205; 3-hydroxy-9,10-secoandrosta-1,3,5(10)-triene-9,17-dione monooxygenase reductase component: KHQ06_03680, KHQ06_35130.
3,4-Dihydroxy-9,10-secoandrosta-1,3,5(10)-triene-9,17-dione => 3-Hydroxy-5,9,17-trioxo-4,5:9,10-disecoandrosta-1(10),2-dien-4-oate. 3,4-Dihydroxy-9,10-secoandrosta-1,3,5(10)-triene-9,17-dione + Oxygen <=> 3-Hydroxy-5,9,17-trioxo-4,5:9,10-disecoandrosta-1(10),2-dien-4-oate (R04597, EC 1.13.11.25). Catalysed by 3,4-dihydroxy-9,10-secoandrosta-1,3,5(10)-triene-9,17-dione 4,5-dioxygenase: KHQ06_03675, KHQ06_24085, KHQ06_26960, KHQ06_35110.
3-Hydroxy-5,9,17-trioxo-4,5:9,10-disecoandrosta-1(10),2-dien-4-oate => 3-[(3aS,4S,7aS)-7a-Methyl-1,5-dioxo-octahydro-1H-inden-4-yl]propanoate. 3-Hydroxy-5,9,17-trioxo-4,5:9,10-disecoandrosta-1(10),2-dien-4-oate + H2O <=> 3-[(3aS,4S,7aS)-7a-Methyl-1,5-dioxo-octahydro-1H-inden-4-yl]propanoate + (2Z,4Z)-2-Hydroxyhexa-2,4-dienoate (R09883, EC 3.7.1.17). Catalysed by 4,5:9,10-diseco-3-hydroxy-5,9,17-trioxoandrosta-1(10),2-diene-4-oate hydrolase: KHQ06_35200.
3-[(3aS,4S,7aS)-7a-Methyl-1,5-dioxo-octahydro-1H-inden-4-yl]propanoate => 3-[(3aS,4S,7aS)-7a-Methyl-1,5-dioxo-octahydro-1H-inden-4-yl]propanoyl-CoA. ATP + 3-[(3aS,4S,7aS)-7a-Methyl-1,5-dioxo-octahydro-1H-inden-4-yl]propanoate + CoA <=> AMP + Diphosphate + 3-[(3aS,4S,7aS)-7a-Methyl-1,5-dioxo-octahydro-1H-inden-4-yl]propanoyl-CoA (R10769, EC 6.2.1.41). Catalysed by HIP---CoA ligase: KHQ06_03580, KHQ06_35310.
5alpha-Androstane-3,17-dione => Androstenedione. 5alpha-Androstane-3,17-dione + Acceptor <=> Androstenedione + Reduced acceptor (R01834, EC 1.3.99.5). Catalysed by 3-oxo-5alpha-steroid 4-dehydrogenase: KHQ06_14305, KHQ06_07725, KHQ06_35220, KHQ06_36955.
5-Androstene-3,17-dione <=> Androstenedione (R09955, EC 5.3.3.1). Catalysed by steroid Delta-isomerase: KHQ06_03460, KHQ06_09805, KHQ06_13180, KHQ06_30580, KHQ06_35605.
